DUMP biosynthesis in Komagataeibacter sucrofermentans

Class: Pyrimidine metabolism. Proteins placed by automatic annotation (unreviewed entries).

Sub-pathway: dUMP from dCTP (dUTP route)
Step 1 of 2: dCTP deaminase (EC 3.5.4.13). Genes: dcd (CFR77_07645, A0A318QHX2)
  dCTP + H2O + H(+) = dUTP + NH4(+) [RHEA:22680]
Step 2 of 2: dUTP diphosphatase (EC 3.6.1.23). Genes: dut (CFR77_08330, A0A318QJ73)
  dUTP + H2O = dUMP + diphosphate + H(+) [RHEA:10248]
